SPEF2
Organism: Homo sapiens
Evidence: text mining, prediction, high-throughput screens or automatic expansion of pathway diagrams; not curated as such by hand
Identifier: Q9C093
Protein name: Sperm flagella and cilia-associated protein 2

Text-mined or predicted regulation:
Transcription factors without a cited paper, each regulates transcription of SPEF2: BMAL1, CLOCK, HIF1A, MAF, NCOA3, PAX8, POU2F1, SOX10, STAT5B, ZNF143 [ReMap, DoRothEA confidence D]; CEBPA, EGR1, ETS1, FOS, FOXA1, GATA2, MITF, PRDM14, RUNX1, STAT1, TAL1 [PAZAR, DoRothEA confidence D]; CTCF [ENCODE-proximal, PAZAR, DoRothEA confidence D]; ESR1 [ARACNe-GTEx, PAZAR, DoRothEA confidence D]; XBP1 [JASPAR, ReMap, DoRothEA confidence C]